Peptidoglycan recycling in Rhodospirillum centenum SW

Class: Cell wall biogenesis. Proteins placed by automatic annotation (unreviewed entries).

Member: anhydro-N-acetylmuramic acid kinase (EC 2.7.1.170). Genes: anmK (RC1_1621, B6INC6)
  1,6-anhydro-N-acetyl-beta-muramate + ATP + H2O = N-acetyl-D-muramate 6-phosphate + ADP + H(+) [RHEA:24952]
